secondary metabolism > flavonoids > flavonols > flavonol synthase (FLS)
Chlamydomonas reinhardtii, MapMan bin assignment (MapMan 3, JGI v5.5)

Identifier: 16.8.4.1
Parent bin: secondary metabolism > flavonoids > flavonols

Genes assigned to this bin (1):
- CHLRE_17g714900v5 (uncharacterized protein)
